ZNF624: predicted functional interactions
Reactome functional interaction network. Organism: Homo sapiens.

ZNF624 has a predicted functional interaction (classifier score) with SCRT1 (0.89), ZBTB24 (0.91), ZBTB47 (0.93), ZBTB48 (0.89), ZNF101 (0.89), ZNF14 (0.88), ZNF22 (0.93), ZNF324B (0.93), ZNF433 (0.89), ZNF467 (0.93), ZNF625 (0.89), ZNF627 (0.88), ZNF696 (0.89), ZNF844 (0.88).